EMBL GEMs Actinomyces glycerinitolerans: Membrane Lipid Metabolism
Organism: Actinomyces glycerinitolerans
18 reactions and 1 gene.
The model file names no subsystems; reactions are grouped by the subsystem or pathway that their identifiers have in BiGG, VMH, KEGG or MetaCyc, so a group may be only a fragment of its pathway.

reaction | equation | compartment | EC | gene rule | PMID
Acetyl-CoA carboxylase | Acetyl-CoA + ATP + Bicarbonate → ADP + H+ + Malonyl-CoA + Phosphate | cytosol | 6.4.1.2 | - | -
Acyl-CoA dehydrogenase (octanoyl-CoA) | FAD + Octanoyl-CoA (n-C8:0CoA) ⇌ FADH2 + Trans-Oct-2-enoyl-CoA | cytosol | 1.3.99.3 | - | -
3-hydroxyacyl-CoA dehydratase (3-hydroxyoctanoyl-CoA) | (S)-3-Hydroxyoctanoyl-CoA ⇌ H2O + Trans-Oct-2-enoyl-CoA | cytosol | 4.2.1.74 | - | -
Acyl-CoA dehydrogenase (tetradecanoyl-CoA) | FAD + Tetradecanoyl-CoA (n-C14:0CoA) ⇌ FADH2 + Trans-Tetradec-2-enoyl-CoA | cytosol | 1.3.99.3 | - | -
3-cis-2-trans-enoyl-CoA isomerase | Tetradecenoyl-CoA (n-C14:1CoA) ⇌ Trans-Tetradec-2-enoyl-CoA | cytosol | 5.3.3.8 | - | -
3-hydroxyacyl-CoA dehydrogenase (3-oxooctanoyl-CoA) | (S)-3-Hydroxyoctanoyl-CoA + NAD+ → 3-Oxooctanoyl-CoA + H+ + NADH | cytosol | 1.1.1.35 | WP_073332348.1 | -
3-hydroxyacyl-CoA dehydrogenase (acetoacetyl-CoA) | Acetoacetyl-CoA + H+ + NADH ⇌ (S)-3-Hydroxybutanoyl-CoA + NAD+ | cytosol | 1.1.1.35 | - | -
3-hydroxyacyl-CoA dehydrogenase (acetoacetyl-CoA) | (S)-3-Hydroxybutanoyl-CoA + NAD+ → Acetoacetyl-CoA + H+ + NADH | cytosol | 1.1.1.35 | WP_073332348.1 | -
3-hydroxyacyl-CoA dehydrogenase (3-oxohexanoyl-CoA) | 3-Oxohexanoyl-CoA + H+ + NADH ⇌ (S)-3-Hydroxyhexanoyl-CoA + NAD+ | cytosol | 1.1.1.35 | - | -
3-hydroxyacyl-CoA dehydrogenase (3-oxohexanoyl-CoA) | (S)-3-Hydroxyhexanoyl-CoA + NAD+ → 3-Oxohexanoyl-CoA + H+ + NADH | cytosol | 1.1.1.35 | WP_073332348.1 | -
3-hydroxyacyl-CoA dehydrogenase (3-oxodecanoyl-CoA) | 3-Oxodecanoyl-CoA + H+ + NADH ⇌ (S)-3-Hydroxydecanoyl-CoA + NAD+ | cytosol | 1.1.1.35 | - | -
3-hydroxyacyl-CoA dehydrogenase (3-oxodecanoyl-CoA) | (S)-3-Hydroxydecanoyl-CoA + NAD+ → 3-Oxodecanoyl-CoA + H+ + NADH | cytosol | 1.1.1.35 | WP_073332348.1 | -
3-hydroxyacyl-CoA dehydrogenase (3-oxododecanoyl-CoA) | 3-Oxododecanoyl-CoA + H+ + NADH ⇌ (S)-3-Hydroxydodecanoyl-CoA + NAD+ | cytosol | 1.1.1.35 | - | -
3-hydroxyacyl-CoA dehydrogenase (3-oxododecanoyl-CoA) | (S)-3-Hydroxydodecanoyl-CoA + NAD+ → 3-Oxododecanoyl-CoA + H+ + NADH | cytosol | 1.1.1.35 | WP_073332348.1 | -
3-hydroxyacyl-CoA dehydrogenase (3-oxotetradecanoyl-CoA) | 3-Oxotetradecanoyl-CoA + H+ + NADH ⇌ (S)-3-Hydroxytetradecanoyl-CoA + NAD+ | cytosol | 1.1.1.35 | - | -
3-hydroxyacyl-CoA dehydrogenase (3-oxotetradecanoyl-CoA) | (S)-3-Hydroxytetradecanoyl-CoA + NAD+ → 3-Oxotetradecanoyl-CoA + H+ + NADH | cytosol | 1.1.1.35 | WP_073332348.1 | -
3-hydroxyacyl-CoA dehydrogenase (3-oxohexadecanoyl-CoA) | 3-Oxohexadecanoyl-CoA + H+ + NADH ⇌ (S)-3-Hydroxyhexadecanoyl-CoA + NAD+ | cytosol | 1.1.1.35 | - | -
3-hydroxyacyl-CoA dehydrogenase (3-oxohexadecanoyl-CoA) | (S)-3-Hydroxyhexadecanoyl-CoA + NAD+ → 3-Oxohexadecanoyl-CoA + H+ + NADH | cytosol | 1.1.1.35 | WP_073332348.1 | -